Type IV secretion system in Mesotoga prima MesG1.Ag.4.2

Genome GCF_000147715.2 (Thermotogota); 1 of 18 orthologous groups present.

- TraF, Type IV secretion/DNA transfer system protease TraF (COG4959): THEBA_RS01590 (WP_014730174.1, 280 aa)
Not found in this genome: VirB1 (COG6031), VirB2 (COG3838), VirB3 (COG3702), VirB4 (COG3451), VirB5 (COG6032), VirB6 (COG3704), VirB7 (COG6033), VirB8 (COG3736), VirB9 (COG3504), VirB10 (COG2948), VirB11 (COG0630), VirD2 (COG3843), VirD4 (COG3505), VirJ (COG3946), TrbD (COG5268), TrbF (COG3701), TrbL (COG3846)
